A KEGG organism pathway
Organism: Tolypothrix sp. PCC 7910 (Prokaryotes > Bacteria > Cyanobacteriota > Tolypothrix)
Derived from the reference map by orthology, which does not show that the pathway is active here.

## Reactions
- Enzyme N6-(dihydrolipoyl)lysine => Enzyme N6-(lipoyl)lysine. Enzyme N6-(dihydrolipoyl)lysine + NAD+ <=> Enzyme N6-(lipoyl)lysine + NADH + H+ (R07618, EC 1.8.1.4). Catalysed by dihydrolipoyl dehydrogenase: lpdA (HCG51_16135).
- (S)-3-Hydroxyisobutyrate <=> (S)-Methylmalonate semialdehyde. (S)-3-Hydroxyisobutyrate + NAD+ <=> (S)-Methylmalonate semialdehyde + NADH + H+ (R05066, EC 1.1.1.31). Catalysed by 3-hydroxyisobutyrate dehydrogenase: HCG51_19950.
- (S)-Methylmalonate semialdehyde => Methylmalonate. (S)-Methylmalonate semialdehyde + NAD+ + H2O <=> Methylmalonate + NADH + H+ (R03869, EC 1.2.1.3). Catalysed by aldehyde dehydrogenase (NAD+): HCG51_09155, HCG51_09625.
- Methylmalonate => (R)-Methylmalonyl-CoA. Methylmalonate + CoA + ATP <=> (R)-Methylmalonyl-CoA + AMP + Diphosphate (R03383, EC 6.2.1.-). Catalysed by malonyl-CoA/methylmalonyl-CoA synthetase: HCG51_04250.
- 2-Methyl-3-oxopropanoate => Propanoyl-CoA. 2-Methyl-3-oxopropanoate + CoA + NAD+ <=> Propanoyl-CoA + CO2 + NADH + H+ (R00922, EC 1.2.1.27). Catalysed by malonate-semialdehyde dehydrogenase (acetylating) / methylmalonate-semialdehyde dehydrogenase: HCG51_07950.

Name of this pathway: Valine, leucine and isoleucine degradation - Tolypothrix sp. PCC 7910
KEGG pathway toq00280
Class: Metabolism > Amino acid metabolism
